One subsystem of KBase model GCF_000970085.1, a genome-scale metabolic model of Methanosarcina siciliae T4/M: 9 reactions and 5 genes.
The model file names no subsystems; reactions are grouped by the subsystem or pathway that their identifiers have in BiGG, VMH, KEGG or MetaCyc, so a group may be only a fragment of its pathway.

1. D-ribulose 5-phosphate formate-lyase (L-3,4-dihydroxybutan-2-one 4-phosphate-forming), EC 4.1.99.12
   D-Ribulose5-phosphate => Formate + H+ + 3-4-dihydroxy-2-butanone4-phosphate  (cytosol)
   Genes: ribB

2. 5-amino-6-(D-ribitylamino)uracil butanedionetransferase, EC 2.5.1.78
   4--1-D-Ribitylamino-5-aminouracil + 3-4-dihydroxy-2-butanone4-phosphate <=> 2 H2O + Phosphate + H+ + 6-7-Dimethyl-8--1-D-ribityllumazine  (cytosol)
   Genes: ribH

3. 6,7-Dimethyl-8-(1-D-ribityl)lumazine:6,7-dimethyl-8-(1-D-ribityl)lumazine 2,3-butanediyltransferase, EC 2.5.1.9
   H+ + 2 6-7-Dimethyl-8--1-D-ribityllumazine => Riboflavin + 4--1-D-Ribitylamino-5-aminouracil  (cytosol)
   Genes: ribC

4. ATP:riboflavin 5'-phosphotransferase, EC 2.7.1.26
   ATP + Riboflavin => ADP + FMN + H+  (cytosol)

5. ATP:FMN adenylyltransferase, EC 2.7.7.2
   ATP + FMN => PPi + FAD  (cytosol)

6. 5-amino-6-(5-phosphoribitylamino)uracil:NADP+ 1'-oxidoreductase, EC 1.1.1.193
   NADP + 5-Amino-6--5-phosphoribitylaminouracil <=> NADPH + H+ + 5-Amino-6--5-phosphoribosylaminouracil  (cytosol)
   Genes: MSSIT_RS19295 and MSSIT_RS18760

7. pyrimidine phosphatase, EC 3.1.3.-, 3.1.3.104
   H2O + 5-Amino-6--5-phosphoribitylaminouracil => Phosphate + 4--1-D-Ribitylamino-5-aminouracil  (cytosol)

8. GTP 7,8-8,9-dihydrolase (diphosphate-forming), EC 3.5.4.25
   3 H2O + GTP => PPi + Formate + 3 H+ + 2,5-Diamino-6-(5'-phosphoribosylamino)-4-pyrimidineone  (cytosol)

9. 2,5-Diamino-6-hydroxy-4-(5-phosphoribosylamino)-pyrimidine 2-aminohydrolase, EC 3.5.4.26
   H2O + H+ + 2,5-Diamino-6-(5'-phosphoribosylamino)-4-pyrimidineone => NH3 + 5-Amino-6--5-phosphoribosylaminouracil  (cytosol)
   Genes: MSSIT_RS19295 and MSSIT_RS18760

Subsystem: Riboflavin metabolism